MapMan bin: Carbohydrate metabolism > sucrose metabolism > biosynthesis
Species: Zea mays
Database: MapMan bin assignment (MapMan store resource 537)
Identifier: 3.1.2
Parent bin: Carbohydrate metabolism > sucrose metabolism
Child terms with annotated genes: Carbohydrate metabolism > sucrose metabolism > biosynthesis > cytosolic triose-phosphate isomerase (3); Carbohydrate metabolism > sucrose metabolism > biosynthesis > cytosolic fructose-bisphosphate aldolase (3); Carbohydrate metabolism > sucrose metabolism > biosynthesis > cytosolic fructose-1,6-bisphosphatase (1); Carbohydrate metabolism > sucrose metabolism > biosynthesis > cytosolic phosphoglucose isomerase (1); Carbohydrate metabolism > sucrose metabolism > biosynthesis > cytosolic phosphoglucomutase (4); Carbohydrate metabolism > sucrose metabolism > biosynthesis > cytosolic UDP-glucose pyrophosphorylase (7); Carbohydrate metabolism > sucrose metabolism > biosynthesis > sucrose-phosphate synthase (7); Carbohydrate metabolism > sucrose metabolism > biosynthesis > sucrose-phosphate phosphatase (3)

Carbohydrate metabolism > sucrose metabolism > biosynthesis > cytosolic triose-phosphate isomerase (3):
- LOC100272481 (triosephosphate isomerase, cytosolic)
- LOC100194114 (uncharacterized LOC100194114)
- LOC100280823 (triosephosphate isomerase, cytosolic)

Carbohydrate metabolism > sucrose metabolism > biosynthesis > cytosolic fructose-bisphosphate aldolase (3):
LOC100272913 LOC100274515 LOC542261

Carbohydrate metabolism > sucrose metabolism > biosynthesis > cytosolic fructose-1,6-bisphosphatase (1):
- LOC100273700 (uncharacterized LOC100273700)

Carbohydrate metabolism > sucrose metabolism > biosynthesis > cytosolic phosphoglucose isomerase (1):
- LOC542313 (phosphohexose isomerase 1)

Carbohydrate metabolism > sucrose metabolism > biosynthesis > cytosolic phosphoglucomutase (4):
- LOC103631243 (phosphoglucomutase, cytoplasmic 2-like)
- LOC542358 (phosphoglucomutase 2)
- LOC103631244 (phosphoglucomutase, cytoplasmic 2-like)
- LOC542721 (phosphoglucomutase 1)

Carbohydrate metabolism > sucrose metabolism > biosynthesis > cytosolic UDP-glucose pyrophosphorylase (7):
LOC100191846 Zm00001d049075 LOC100382295 LOC100191463 LOC103632251 Zm00001d035797 LOC103652281

Carbohydrate metabolism > sucrose metabolism > biosynthesis > sucrose-phosphate synthase (7):
LOC542711 LOC100275248 LOC100384028 LOC100501516 LOC100384650 LOC103626734 LOC103650849

Carbohydrate metabolism > sucrose metabolism > biosynthesis > sucrose-phosphate phosphatase (3):
Zm00001d035346, LOC541868, LOC542661
